A KEGG organism pathway
Organism: Gracilibacillus salitolerans (Prokaryotes > Bacteria > Bacilli > Gracilibacillus)
Projected from a reference pathway through KEGG orthologs, so not all of it need apply to this organism.

Reactions
  L-Methionine => S-Adenosyl-L-methionine. Orthophosphate + Diphosphate + S-Adenosyl-L-methionine <=> ATP + L-Methionine + H2O (R00177, EC 2.5.1.6). Catalysed by S-adenosylmethionine synthetase: GI584_09660.
  cis-beta-D-Glucosyl-2-hydroxycinnamate => cis-2-Hydroxycinnamate. cis-beta-D-Glucosyl-2-hydroxycinnamate + H2O <=> cis-2-Hydroxycinnamate + D-Glucose (R04998, EC 3.2.1.21). Catalysed by beta-glucosidase: bglX (GI584_05925), GI584_22350, GI584_06260, GI584_07960, GI584_19165; beta-glucosidase: GI584_07605.
  3-Dehydroshikimate => 3,5-Dehydroshikimate. 3-Dehydroshikimate + NADP+ <=> 3,5-Dehydroshikimate + NADPH + H+ (R12885, EC 1.1.1.25). Catalysed by shikimate dehydrogenase: aroE (GI584_13745).

This pathway is Biosynthesis of various plant secondary metabolites - Gracilibacillus salitolerans.
KEGG pathway grc00999
Class: Metabolism > Biosynthesis of other secondary metabolites
